Starch and sucrose metabolism - Pieris rapae (cabbage white)
KEGG pathway prap00500
Organism: Pieris rapae (cabbage white) (Eukaryotes > Animals > Insects > Lepidoptera)
Genes are placed on KEGG's reference pathway by orthology. The organism may not use every step.
Class: Metabolism > Carbohydrate metabolism

Glycogen degradation, glycogen => glucose-6P (module M00855, complete in this genome):
1. Starch => D-Glucose 1-phosphate. Starch + Orthophosphate <=> Amylose + D-Glucose 1-phosphate (R02111, EC 2.4.1.1). Catalysed by glycogen phosphorylase: Glyp (110995491); glycogen debranching enzyme: 110998633.
2. D-Glucose 1-phosphate <=> D-Glucose 6-phosphate (R08639, EC 5.4.2.2). Catalysed by phosphoglucomutase: Pgm1 (110996120).

Glycogen biosynthesis, glucose-1P => glycogen/starch (module M00854, partly present):
1. D-Glucose 1-phosphate => UDP-glucose. UTP + D-Glucose 1-phosphate <=> Diphosphate + UDP-glucose (R00289, EC 2.7.7.9). Catalysed by UTP--glucose-1-phosphate uridylyltransferase: UGP (110998613).
2. UDP-glucose => Amylose. UDP-glucose + Amylose <=> UDP + Amylose (R00292, EC 2.4.1.11). Catalysed by glycogen synthase: GlyS (110996075).
3. From the substrate of step 1: D-Glucose 1-phosphate => ADP-glucose. Reaction R00948. No gene is listed for this step.
4. ADP-glucose => Amylose. Reaction R02421. No gene is listed for this step.
5. Amylose <=> Starch (R02110, EC 2.4.1.18). Catalysed by 1,4-alpha-glucan branching enzyme: AGBE (111001514).

Further reactions:
  D-Glucose => D-Glucose 6-phosphate. ATP + D-Glucose <=> ADP + D-Glucose 6-phosphate (R00299, EC 2.7.1.1). Catalysed by hexokinase: Hex-A (110993177), 110991605.
  D-Glucose 6-phosphate => D-Glucose. D-Glucose 6-phosphate + H2O <=> D-Glucose + Orthophosphate (R00303, EC 3.1.3.9). Catalysed by glucose-6-phosphatase: G6P (111000369).
  alpha,alpha-Trehalose => D-Glucose. alpha,alpha-Trehalose + H2O <=> 2 D-Glucose (R00010, EC 3.2.1.28). Catalysed by alpha,alpha-trehalase: Treh-2 (110998238), 110994750, 123689902.
  D-Glucose 6-phosphate <=> D-Fructose 6-phosphate (R00771, EC 5.3.1.9). Catalysed by glucose-6-phosphate isomerase: Pgi (110996817).
  UDP-glucose + D-Glucose 6-phosphate => alpha,alpha'-Trehalose 6-phosphate. UDP-glucose + alpha-D-Glucose 6-phosphate <=> UDP + alpha,alpha'-Trehalose 6-phosphate (R02737, EC 2.4.1.15). Catalysed by trehalose 6-phosphate synthase/phosphatase: Tps1 (111002729).
  alpha,alpha'-Trehalose 6-phosphate => alpha,alpha-Trehalose. alpha,alpha'-Trehalose 6-phosphate + H2O <=> alpha,alpha-Trehalose + Orthophosphate (R02778, EC 3.1.3.12). Catalysed by trehalose 6-phosphate synthase/phosphatase: Tps1.
  Starch <=> Dextrin + Maltose (R02112, EC 3.2.1.1). Catalysed by alpha-amylase: 110999215, 110991577.
  Maltose => D-Glucose. Maltose + H2O <=> 2 D-Glucose (R00028, EC 3.2.1.20). Catalysed by alpha-glucosidase: 110993004, 110993002, 110993003, 110993518, 110993519, 111004484, 111004486; lysosomal alpha-glucosidase: 111003643, 110995043.
  Maltodextrin => Maltose. Maltodextrin + H2O <=> Maltose (R11262, EC 3.2.1.1). Catalysed by alpha-amylase: 110999215, 110991577.
  Sucrose => D-Glucose + D-Fructose. Sucrose + H2O <=> D-Fructose + D-Glucose (R00801, EC 3.2.1.20, 3.2.1.26). Catalysed by alpha-glucosidase: 110993004, 110993002, 110993003, 110993518, 110993519, 111004484, 111004486; beta-fructofuranosidase: 110999616; lysosomal alpha-glucosidase: 111003643, 110995043.
  D-Fructose => D-Fructose 6-phosphate. ATP + D-Fructose <=> ADP + D-Fructose 6-phosphate (R00760, EC 2.7.1.1). Catalysed by hexokinase: Hex-A, 110991605.
  Sucrose 6-phosphate => D-Fructose + D-Glucose 6-phosphate. Sucrose 6-phosphate + H2O <=> D-Fructose + D-Glucose 6-phosphate (R03921, EC 3.2.1.26). Catalysed by beta-fructofuranosidase: 110999616.

Other genes on the map:
  Pgm2a (110999253): phosphoglucomutase-2 [K15779; EC 5.4.2.2, 5.4.2.7]

Modules complete in this genome:
  Glycogen degradation, glycogen => glucose-6P (M00855)
